Pathway: Virion - Adenovirus - Balaenoptera musculus (blue whale)
KEGG pathway bmus03267
Organism: Balaenoptera musculus (blue whale) (Eukaryotes > Animals > Mammals > Artiodactyla)
Projected from a reference pathway through KEGG orthologs, so not all of it need apply to this organism.
Class: Genetic Information Processing > Information processing in viruses

Genes
* 118881047: membrane cofactor protein-like [K04007]
* 118881084: membrane cofactor protein-like [K04007]
* 118892282: membrane cofactor protein-like isoform X1 [K04007]
* CD80 (118894579): CD80 antigen [K05412]
* CD86 (118893897): T-lymphocyte activation antigen CD86 isoform X1 [K05413]
* CXADR (118894515): coxsackievirus and adenovirus receptor [K06788]
